Protoheme biosynthesis in Stutzerimonas stutzeri ATCC 17588 = LMG 11199

Class: Porphyrin-containing compound metabolism. Proteins placed by automatic annotation (unreviewed entries).

Sub-pathway: protoheme from protoporphyrin-IX
Step 1 of 1: protoporphyrin ferrochelatase (EC 4.98.1.1); coproporphyrin ferrochelatase (EC 4.99.1.9). Genes: hemH (PSTAB_1864, F8H9C3)
  heme b + 2 H(+) = protoporphyrin IX + Fe(2+) [RHEA:22584]
  Fe-coproporphyrin III + 2 H(+) = coproporphyrin III + Fe(2+) [RHEA:49572]

Not placed at a step:
Other members. Genes: hemY (PSTAB_0563, F8H8K8)
